Glycine biosynthesis in Paracoccus aestuarii

Class: Amino-acid biosynthesis. Proteins placed by automatic annotation (unreviewed entries).

Sub-pathway: glycine from L-serine
Step 1 of 1: glycine hydroxymethyltransferase (EC 2.1.2.1). Genes: glyA (D3P06_08640, A0A418ZWU9)
  (6R)-5,10-methylene-5,6,7,8-tetrahydrofolate + glycine + H2O = (6S)-5,6,7,8-tetrahydrofolate + L-serine [RHEA:15481]
